MapMan bin: Protein biosynthesis > ribosome biogenesis > small ribosomal subunit (SSU) > SSU proteome > component RPS25
Species: Beta vulgaris
Database: MapMan bin assignment (PLAZA 5.0)
Identifier: 17.1.3.1.26
Parent bin: Protein biosynthesis > ribosome biogenesis > small ribosomal subunit (SSU) > SSU proteome

Genes assigned to this bin (1):
- EL10Ac9g21702
